Organism: Dioscorea dumetorum
Source: MapMan bin assignment (PLAZA 5.0)

Genes assigned to this bin (1):
- DDU613G0807

MapMan bin: Coenzyme metabolism > phylloquinone biosynthesis > isochorismate synthase (ICS)
Identifier: 7.14.2
Parent bin: Coenzyme metabolism > phylloquinone biosynthesis
